# Cationic antimicrobial peptide (CAMP) resistance - Synechocystis sp. PCC 6803
KEGG pathway syz01503
Organism: Synechocystis sp. PCC 6803 (Prokaryotes > Bacteria > Cyanobacteriota > Synechocystis)
Derived from the reference map by orthology, which does not show that the pathway is active here.
Class: Human Diseases > Drug resistance: antimicrobial

## Interactions and regulation (reference wiring, genes placed by orthology)
- MYO_120110 [acrA]/MYO_1710 [acrA] binds MYO_115070 [acrB]/MYO_120100 [acrB]/MYO_121450 [acrB].
- lpxA activates KDO2-lipid A.

## Genes
- amiA (MYO_110560): N-acetylmuramoyl-L-alanine amidase [K01448; EC 3.5.1.28]
- amiA (MYO_112190): N-acetylmuramoyl-L-alanine amidase [K01448; EC 3.5.1.28]
- amiA (MYO_15610): N-acetylmuramoyl-L-alanine amidase [K01448; EC 3.5.1.28]
- MYO_121670: hypothetical protein [K19236]
- MYO_120110: hypothetical protein [K03585]
- MYO_1710: hypothetical protein [K03585]
- MYO_115070: cation or drug efflux system protein [K18138]
- MYO_120100: cation or drug efflux system protein [K18138]
- MYO_121450: cation or drug efflux system protein [K18138]
- lpxA (MYO_124530): acyl-[acyl-carrier-protein]--UDP-N-acetylglucosamine o-acyltransferase [K00677; EC 2.3.1.129]
